A KEGG organism pathway
Organism: Actinomadura citrea (Prokaryotes > Bacteria > Actinomycetota > Actinomadura)
Derived from the reference map by orthology, which does not show that the pathway is active here.

## Reaction sequence 1
(1) D-Fructose 6-phosphate <=> D-Mannose 6-phosphate. D-Mannose 6-phosphate <=> D-Fructose 6-phosphate (R00772, EC 5.3.1.8). Catalysed by mannose-6-phosphate isomerase: manA (OG979_30605).
(2) D-Mannose 6-phosphate <=> D-Mannose 1-phosphate (R01818, EC 5.4.2.8). Catalysed by phosphomannomutase: OG979_23575, OG979_24085; mannose-1-phosphate guanylyltransferase / phosphomannomutase: OG979_39760.
(3) D-Mannose 1-phosphate => GDP-mannose. GTP + D-Mannose 1-phosphate <=> Diphosphate + GDP-mannose (R00885, EC 2.7.7.13). Catalysed by mannose-1-phosphate guanylyltransferase: OG979_24025; mannose-1-phosphate guanylyltransferase / phosphomannomutase: OG979_39760.

## Further reactions
GDP-mannose => GDP-4-dehydro-6-deoxy-D-mannose. GDP-mannose <=> GDP-4-dehydro-6-deoxy-D-mannose + H2O (R00888, EC 4.2.1.47). Catalysed by GDPmannose 4,6-dehydratase: OG979_41440.
D-Fructose 6-phosphate => D-Fructose 1,6-bisphosphate. ATP + D-Fructose 6-phosphate <=> ADP + D-Fructose 1,6-bisphosphate (R00756, EC 2.7.1.11). Catalysed by ATP-dependent phosphofructokinase / diphosphate-dependent phosphofructokinase: OG979_04525.
D-Fructose 1,6-bisphosphate => D-Fructose 6-phosphate. D-Fructose 1,6-bisphosphate + H2O <=> D-Fructose 6-phosphate + Orthophosphate (R00762, EC 3.1.3.11). Catalysed by fructose-1,6-bisphosphatase II: glpX (OG979_10635).
D-Fructose 6-phosphate <=> D-Fructose 1,6-bisphosphate. Diphosphate + D-Fructose 6-phosphate <=> Orthophosphate + D-Fructose 1,6-bisphosphate (R00764, EC 2.7.1.90). Catalysed by ATP-dependent phosphofructokinase / diphosphate-dependent phosphofructokinase: OG979_04525.
D-Fructose 1,6-bisphosphate <=> D-Glyceraldehyde 3-phosphate. D-Fructose 1,6-bisphosphate <=> Glycerone phosphate + D-Glyceraldehyde 3-phosphate (R01068, EC 4.1.2.13). Catalysed by fructose-bisphosphate aldolase, class II: fbaA (OG979_16795), OG979_34215.
D-Glyceraldehyde 3-phosphate <=> Glycerone phosphate (R01015, EC 5.3.1.1). Catalysed by triosephosphate isomerase (TIM): tpiA (OG979_36920).
D-Fructose 1-phosphate <=> Glycerone phosphate + D-Glyceraldehyde (R02568, EC 4.1.2.13). Catalysed by fructose-bisphosphate aldolase, class II: fbaA, OG979_34215.
D-Fructose 1-phosphate => D-Fructose 1,6-bisphosphate. ATP + D-Fructose 1-phosphate <=> ADP + D-Fructose 1,6-bisphosphate (R13203, EC 2.7.1.56). Catalysed by 1-phosphofructokinase: pfkB (OG979_41060).
L-Rhamnose <=> L-Rhamnulose (R02437, EC 5.3.1.14). Catalysed by L-rhamnose isomerase / sugar isomerase: rhaI (OG979_33280).
L-Rhamnulose => L-Rhamnulose 1-phosphate. ATP + L-Rhamnulose <=> ADP + L-Rhamnulose 1-phosphate (R03014, EC 2.7.1.5). Catalysed by rhamnulokinase: OG979_33230.
D-Sorbitol <=> D-Fructose. D-Sorbitol + NAD+ <=> D-Fructose + NADH + H+ (R00875, EC 1.1.1.14). Catalysed by L-iditol 2-dehydrogenase: OG979_41080.
alpha-D-Glucose <=> D-Fructose (R00878, EC 5.3.1.5). Catalysed by xylose isomerase: xylA (OG979_41350).
L-Fuculose 1-phosphate => (S)-Lactaldehyde + Glycerone phosphate. L-Fuculose 1-phosphate <=> Glycerone phosphate + (S)-Lactaldehyde (R02262, EC 4.1.2.17). Catalysed by L-fuculose-phosphate aldolase: OG979_32595, OG979_35655.
D-Allose 6-phosphate <=> D-Allulose 6-phosphate (R09030, EC 5.3.1.6). Catalysed by ribose 5-phosphate isomerase B: OG979_28235.
D-Mannitol 1-phosphate <=> Mannitol. D-Mannitol 1-phosphate + H2O <=> Mannitol + Orthophosphate (R02167, EC 3.1.3.22). Catalysed by mannitol-1-/sugar-/sorbitol-6-phosphatase: OG979_04240.
Mannitol => D-Mannitol 1-phosphate. Protein N(pi)-phospho-L-histidine + Mannitol <=> Protein histidine + D-Mannitol 1-phosphate (R02704, EC 2.7.1.197). Catalysed by mannitol PTS system EIICBA or EIICB component: OG979_41065.

This pathway is Fructose and mannose metabolism - Actinomadura citrea.
KEGG pathway acir00051
Class: Metabolism > Carbohydrate metabolism

## Modules complete in this genome
GDP-Man biosynthesis, Fru-6P => GDP-Man (M01000)
